L-arginine biosynthesis in Bifidobacterium pseudolongum PV8-2

Class: Amino-acid biosynthesis. Proteins placed by automatic annotation (unreviewed entries).

Sub-pathway: N(2)-acetyl-L-ornithine from L-glutamate
Step 1 of 4: amino-acid N-acetyltransferase (EC 2.3.1.1); glutamate N-acetyltransferase (EC 2.3.1.35). Genes: argJ (AH67_03940, A0A0A7IBJ5)
  L-glutamate + acetyl-CoA = N-acetyl-L-glutamate + CoA + H(+) [RHEA:24292]
  N(2)-acetyl-L-ornithine + L-glutamate = N-acetyl-L-glutamate + L-ornithine [RHEA:15349]
Step 2 of 4: acetylglutamate kinase (EC 2.7.2.8). Genes: argB (AH67_03945, A0A0A7IAC2)
  N-acetyl-L-glutamate + ATP = N-acetyl-L-glutamyl 5-phosphate + ADP [RHEA:14629]
Step 3 of 4: N-acetyl-gamma-glutamyl-phosphate reductase (EC 1.2.1.38). Genes: argC (AH67_03935, A0A0A7I7G0)
  N-acetyl-L-glutamate 5-semialdehyde + phosphate + NADP(+) = N-acetyl-L-glutamyl 5-phosphate + NADPH + H(+) [RHEA:21588]
Step 4 of 4: acetylornithine transaminase (EC 2.6.1.11). Genes: argD (AH67_03950, A0A0A7I803)
  N(2)-acetyl-L-ornithine + 2-oxoglutarate = N-acetyl-L-glutamate 5-semialdehyde + L-glutamate [RHEA:18049]

Sub-pathway: carbamoyl phosphate from bicarbonate
Step 1 of 1: carbamoyl-phosphate synthase (glutamine-hydrolyzing) (EC 6.3.5.5). Genes: carA (AH67_03460, A0A0A7I7S9)
  hydrogencarbonate + L-glutamine + 2 ATP + H2O = carbamoyl phosphate + L-glutamate + 2 ADP + phosphate + 2 H(+) [RHEA:18633]
  L-glutamine + H2O = L-glutamate + NH4(+) [RHEA:15889]
Step 1 of 1: carbamoyl-phosphate synthase (glutamine-hydrolyzing) (EC 6.3.5.5); carbamoyl-phosphate synthase (ammonia) (EC 6.3.4.16). Genes: carB (AH67_03465, A0A0A7I745)
  hydrogencarbonate + L-glutamine + 2 ATP + H2O = carbamoyl phosphate + L-glutamate + 2 ADP + phosphate + 2 H(+) [RHEA:18633]
  hydrogencarbonate + NH4(+) + 2 ATP = carbamoyl phosphate + 2 ADP + phosphate + 2 H(+) [RHEA:18029]

Sub-pathway: L-arginine from L-ornithine and carbamoyl phosphate
Step 2 of 3: argininosuccinate synthase (EC 6.3.4.5). Genes: argG (AH67_03965, A0A0A7IBK0)
  L-citrulline + L-aspartate + ATP = 2-(N(omega)-L-arginino)succinate + AMP + diphosphate + H(+) [RHEA:10932]
Step 3 of 3: argininosuccinate lyase (EC 4.3.2.1). Genes: argH (AH67_03970, A0A0A7IAC6)
  2-(N(omega)-L-arginino)succinate = fumarate + L-arginine [RHEA:24020]

Not placed at a step:
Other members. Genes: argR (AH67_03960, A0A0A7I7G3)
